Target: Ndst4
Organism: Mus musculus (translated from human by orthology)
Evidence: text mining, prediction, high-throughput screens or automatic expansion of pathway diagrams; not curated as such by hand
Identifier: Q9EQW8
Protein name: N-heparan sulfate sulfotransferase 4

Text-mined or predicted regulation:
Transcription factors without a cited paper, each regulates transcription of Ndst4: Ctcf, E2f1, Egr1, Mitf, Sox2, Stat1, Tfap2c [PAZAR, DoRothEA confidence D]